One subsystem of Photobacterium_phosphoreum_S22_bc18__testmultiplegenomes.RAST.fbamodel (TheMEMOLab/SalmonMicrobialGenomeAtlas_SMGA), a genome-scale metabolic model of Photobacterium phosphoreum: 150 reactions and 230 genes (part 2 of 2).
The model file names no subsystems; reactions are grouped by the subsystem or pathway that their identifiers have in BiGG, VMH, KEGG or MetaCyc, so a group may be only a fragment of its pathway.

reaction | equation | compartment | EC | gene rule | PMID
L-carnitine outward transport (H+ antiport) | H+ [extracellular_0] + Carnitine [extracellular_0] ⇌ H+ [cytosol_0] + Carnitine [cytosol_0] | several | - | Photobacterium_phosphoreum_S22_bc18__testmultiplegenomes.RAST.CDS.1219 or Photobacterium_phosphoreum_S22_bc18__testmultiplegenomes.RAST.CDS.4269 or Photobacterium_phosphoreum_S22_bc18__testmultiplegenomes.RAST.CDS.3181 or Photobacterium_phosphoreum_S22_bc18__testmultiplegenomes.RAST.CDS.4133 | -
D-xylose transport in via proton symport | H+ [extracellular_0] + Xylose [extracellular_0] ⇌ H+ [cytosol_0] + Xylose [cytosol_0] | several | - | Photobacterium_phosphoreum_S22_bc18__testmultiplegenomes.RAST.CDS.3987 | -
D methionine transport via ABC system | H2O [cytosol_0] + ATP [cytosol_0] + D-Methionine [extracellular_0] → ADP [cytosol_0] + Phosphate [cytosol_0] + H+ [cytosol_0] + D-Methionine [cytosol_0] | several | 7.4.2.j | Photobacterium_phosphoreum_S22_bc18__testmultiplegenomes.RAST.CDS.1991 and Photobacterium_phosphoreum_S22_bc18__testmultiplegenomes.RAST.CDS.1990 | -
Aspartate-H+ symport | L-Aspartate [extracellular_0] + H+ [extracellular_0] ⇌ L-Aspartate [cytosol_0] + H+ [cytosol_0] | several | - | Photobacterium_phosphoreum_S22_bc18__testmultiplegenomes.RAST.CDS.1469 or Photobacterium_phosphoreum_S22_bc18__testmultiplegenomes.RAST.CDS.1631 or Photobacterium_phosphoreum_S22_bc18__testmultiplegenomes.RAST.CDS.545 | -
L-asparate transport via proton symport (3 H) | L-Aspartate [extracellular_0] + 3 H+ [extracellular_0] → L-Aspartate [cytosol_0] + 3 H+ [cytosol_0] | several | - | Photobacterium_phosphoreum_S22_bc18__testmultiplegenomes.RAST.CDS.1622 or Photobacterium_phosphoreum_S22_bc18__testmultiplegenomes.RAST.CDS.2783 | -
L-alanine transport in via proton symport | L-Alanine [extracellular_0] + H+ [extracellular_0] ⇌ L-Alanine [cytosol_0] + H+ [cytosol_0] | several | - | Photobacterium_phosphoreum_S22_bc18__testmultiplegenomes.RAST.CDS.15 or Photobacterium_phosphoreum_S22_bc18__testmultiplegenomes.RAST.CDS.815 | -
Gly-Cys ABC transporters | H2O [cytosol_0] + ATP [cytosol_0] + Gly-Cys [extracellular_0] → ADP [cytosol_0] + Phosphate [cytosol_0] + H+ [cytosol_0] + Gly-Cys [cytosol_0] | several | 3.A.1.5.- | Photobacterium_phosphoreum_S22_bc18__testmultiplegenomes.RAST.CDS.1663 or Photobacterium_phosphoreum_S22_bc18__testmultiplegenomes.RAST.CDS.1662 | -
putrescine transport via ABC system | H2O [cytosol_0] + ATP [cytosol_0] + Putrescine [extracellular_0] → ADP [cytosol_0] + Phosphate [cytosol_0] + H+ [cytosol_0] + Putrescine [cytosol_0] | several | 3.6.3.31 | Photobacterium_phosphoreum_S22_bc18__testmultiplegenomes.RAST.CDS.1045 or (Photobacterium_phosphoreum_S22_bc18__testmultiplegenomes.RAST.CDS.3102 or Photobacterium_phosphoreum_S22_bc18__testmultiplegenomes.RAST.CDS.1044 or Photobacterium_phosphoreum_S22_bc18__testmultiplegenomes.RAST.CDS.4008) or Photobacterium_phosphoreum_S22_bc18__testmultiplegenomes.RAST.CDS.1047 or Photobacterium_phosphoreum_S22_bc18__testmultiplegenomes.RAST.CDS.1046 | -
Xanthine ion-coupled transport | H+ [extracellular_0] + XAN [extracellular_0] ⇌ H+ [cytosol_0] + XAN [cytosol_0] | several | 2.A.40.-.- | (Photobacterium_phosphoreum_S22_bc18__testmultiplegenomes.RAST.CDS.4274 or Photobacterium_phosphoreum_S22_bc18__testmultiplegenomes.RAST.CDS.2457) or Photobacterium_phosphoreum_S22_bc18__testmultiplegenomes.RAST.CDS.2457 | -
3-phenylpropionate transport via proton symport, reversible (periplasm) | H+ [extracellular_0] + Phenylpropanoate [extracellular_0] ⇌ H+ [cytosol_0] + Phenylpropanoate [cytosol_0] | several | - | Photobacterium_phosphoreum_S22_bc18__testmultiplegenomes.RAST.CDS.1376 or Photobacterium_phosphoreum_S22_bc18__testmultiplegenomes.RAST.CDS.2779 | -
ATP phosphohydrolase disaccharide importing | H2O [cytosol_0] + ATP [cytosol_0] + Amylotriose [extracellular_0] → ADP [cytosol_0] + Phosphate [cytosol_0] + H+ [cytosol_0] + Amylotriose [cytosol_0] | several | 3.6.3.18 | Photobacterium_phosphoreum_S22_bc18__testmultiplegenomes.RAST.CDS.1487 | -
Heme transport via ABC system | H2O [cytosol_0] + ATP [cytosol_0] + Heme [extracellular_0] → ADP [cytosol_0] + Phosphate [cytosol_0] + Heme [cytosol_0] + H+ [cytosol_0] | several | - | Photobacterium_phosphoreum_S22_bc18__testmultiplegenomes.RAST.CDS.326 or Photobacterium_phosphoreum_S22_bc18__testmultiplegenomes.RAST.CDS.327 or Photobacterium_phosphoreum_S22_bc18__testmultiplegenomes.RAST.CDS.325 or Photobacterium_phosphoreum_S22_bc18__testmultiplegenomes.RAST.CDS.328 | -
D alanine transport via proton symport | H+ [extracellular_0] + D-Alanine [extracellular_0] ⇌ H+ [cytosol_0] + D-Alanine [cytosol_0] | several | 2.A.3.1.- | Photobacterium_phosphoreum_S22_bc18__testmultiplegenomes.RAST.CDS.815 or Photobacterium_phosphoreum_S22_bc18__testmultiplegenomes.RAST.CDS.15 | -
iron (II) transport via diffusion (extracellular to periplasm) | Fe2+ [cytosol_0] ⇌ Fe2+ [extracellular_0] | several | - | Photobacterium_phosphoreum_S22_bc18__testmultiplegenomes.RAST.CDS.454 or Photobacterium_phosphoreum_S22_bc18__testmultiplegenomes.RAST.CDS.4315 | -
Maltose-ABC transport | H2O [cytosol_0] + ATP [cytosol_0] + Maltose [extracellular_0] → ADP [cytosol_0] + Phosphate [cytosol_0] + H+ [cytosol_0] + Maltose [cytosol_0] | several | 3.6.3.18, 3.6.3.19, 3.A.1.1.- | Photobacterium_phosphoreum_S22_bc18__testmultiplegenomes.RAST.CDS.1487 | -
Glycine betaine transport via ABC system | H2O [cytosol_0] + ATP [cytosol_0] + BET [extracellular_0] → ADP [cytosol_0] + Phosphate [cytosol_0] + H+ [cytosol_0] + BET [cytosol_0] | several | 3.A.1.12.- | Photobacterium_phosphoreum_S22_bc18__testmultiplegenomes.RAST.CDS.3237 or Photobacterium_phosphoreum_S22_bc18__testmultiplegenomes.RAST.CDS.3239 or Photobacterium_phosphoreum_S22_bc18__testmultiplegenomes.RAST.CDS.3238 | -
Glycine betaine transport via proton symport reversible | H+ [extracellular_0] + BET [extracellular_0] ⇌ H+ [cytosol_0] + BET [cytosol_0] | several | 2.A.1.6.- | Photobacterium_phosphoreum_S22_bc18__testmultiplegenomes.RAST.CDS.4133 or Photobacterium_phosphoreum_S22_bc18__testmultiplegenomes.RAST.CDS.4269 or Photobacterium_phosphoreum_S22_bc18__testmultiplegenomes.RAST.CDS.1219 or Photobacterium_phosphoreum_S22_bc18__testmultiplegenomes.RAST.CDS.3181 | -
Alanine Sodium symporter | L-Alanine [extracellular_0] + Na+ [extracellular_0] → L-Alanine [cytosol_0] + Na+ [cytosol_0] | several | - | Photobacterium_phosphoreum_S22_bc18__testmultiplegenomes.RAST.CDS.15 or Photobacterium_phosphoreum_S22_bc18__testmultiplegenomes.RAST.CDS.815 | -
L-tryptophan transport in via proton symport | L-Tryptophan [extracellular_0] + H+ [extracellular_0] ⇌ L-Tryptophan [cytosol_0] + H+ [cytosol_0] | several | 2.A.3.1.- | Photobacterium_phosphoreum_S22_bc18__testmultiplegenomes.RAST.CDS.1996 | -
sulfate transporting ATPase | H2O [cytosol_0] + ATP [cytosol_0] + Sulfate [extracellular_0] → ADP [cytosol_0] + Phosphate [cytosol_0] + Sulfate [cytosol_0] + H+ [cytosol_0] | several | 3.6.3.25 | Photobacterium_phosphoreum_S22_bc18__testmultiplegenomes.RAST.CDS.284 | -
ATP phosphohydrolase ferric ion transporting | H2O [cytosol_0] + ATP [cytosol_0] + fe3 [extracellular_0] → ADP [cytosol_0] + Phosphate [cytosol_0] + H+ [cytosol_0] + fe3 [cytosol_0] | several | 3.6.3.30, 7.2.2.e | unknown gene | -
Tetradecanoate transport via proton symport | H+ [extracellular_0] + Myristic acid [extracellular_0] ⇌ H+ [cytosol_0] + Myristic acid [cytosol_0] | several | - | Photobacterium_phosphoreum_S22_bc18__testmultiplegenomes.RAST.CDS.1327 or Photobacterium_phosphoreum_S22_bc18__testmultiplegenomes.RAST.CDS.1692 or Photobacterium_phosphoreum_S22_bc18__testmultiplegenomes.RAST.CDS.335 or Photobacterium_phosphoreum_S22_bc18__testmultiplegenomes.RAST.CDS.337 | -
manganese transport in via proton symport | Mn2+ [extracellular_0] + H+ [extracellular_0] → Mn2+ [cytosol_0] + H+ [cytosol_0] | several | 2.A.55.-.- | Photobacterium_phosphoreum_S22_bc18__testmultiplegenomes.RAST.CDS.3701 | -
cobalt (Co+2) transport via diffusion (extracellular to periplasm) | Co2+ [cytosol_0] ⇌ Co2+ [extracellular_0] | several | - | Photobacterium_phosphoreum_S22_bc18__testmultiplegenomes.RAST.CDS.973 or Photobacterium_phosphoreum_S22_bc18__testmultiplegenomes.RAST.CDS.3991 | -
L-methionine S-oxide transport via ABC system | H2O [cytosol_0] + ATP [cytosol_0] + L-Methionine S-oxide [extracellular_0] → ADP [cytosol_0] + Phosphate [cytosol_0] + H+ [cytosol_0] + L-Methionine S-oxide [cytosol_0] | several | - | Photobacterium_phosphoreum_S22_bc18__testmultiplegenomes.RAST.CDS.1990 and Photobacterium_phosphoreum_S22_bc18__testmultiplegenomes.RAST.CDS.1991 | -
Mercury (Hg+2) ABC transporter (periplasm) | H2O [cytosol_0] + ATP [cytosol_0] + Hg2+ [cytosol_0] → ADP [cytosol_0] + Phosphate [cytosol_0] + H+ [cytosol_0] + Hg2+ [extracellular_0] | several | - | Photobacterium_phosphoreum_S22_bc18__testmultiplegenomes.RAST.CDS.1579 or Photobacterium_phosphoreum_S22_bc18__testmultiplegenomes.RAST.CDS.1916 or Photobacterium_phosphoreum_S22_bc18__testmultiplegenomes.RAST.CDS.1917 | -
Fe(III)dicitrate-ABC transport | H2O [cytosol_0] + ATP [cytosol_0] + Fe(III)dicitrate [extracellular_0] → ADP [cytosol_0] + Phosphate [cytosol_0] + H+ [cytosol_0] + Fe(III)dicitrate [cytosol_0] | several | 3.6.3.34, 7.2.2.r | Photobacterium_phosphoreum_S22_bc18__testmultiplegenomes.RAST.CDS.3380 | -
ATP phosphohydrolase polar amino acid importing | H2O [cytosol_0] + ATP [cytosol_0] + L-Arginine [extracellular_0] → ADP [cytosol_0] + Phosphate [cytosol_0] + L-Arginine [cytosol_0] + H+ [cytosol_0] | several | 3.6.3.21, 3.A.1.3.- | Photobacterium_phosphoreum_S22_bc18__testmultiplegenomes.RAST.CDS.1373 or Photobacterium_phosphoreum_S22_bc18__testmultiplegenomes.RAST.CDS.1371 or Photobacterium_phosphoreum_S22_bc18__testmultiplegenomes.RAST.CDS.1374 or Photobacterium_phosphoreum_S22_bc18__testmultiplegenomes.RAST.CDS.1372 | -
monosaccharide transporting ATPase | H2O [cytosol_0] + ATP [cytosol_0] + D-Ribose [extracellular_0] → ADP [cytosol_0] + Phosphate [cytosol_0] + H+ [cytosol_0] + D-Ribose [cytosol_0] | several | 3.6.3.17 | Photobacterium_phosphoreum_S22_bc18__testmultiplegenomes.RAST.CDS.3077 | -
Hypoxanthine ion-coupled transport | H+ [extracellular_0] + HYXN [extracellular_0] ⇌ H+ [cytosol_0] + HYXN [cytosol_0] | several | - | Photobacterium_phosphoreum_S22_bc18__testmultiplegenomes.RAST.CDS.4247 | -
cytochrome-c oxidase (H+/e- = 2) | 0.5 O2 [cytosol_0] + 6 H+ [cytosol_0] + 2 Cytochrome c2+ [cytosol_0] → H2O [cytosol_0] + 4 H+ [extracellular_0] + 2 Cytochrome c3+ [cytosol_0] | several | 1.9.3.1 | Photobacterium_phosphoreum_S22_bc18__testmultiplegenomes.RAST.CDS.2476 and Photobacterium_phosphoreum_S22_bc18__testmultiplegenomes.RAST.CDS.2478 and Photobacterium_phosphoreum_S22_bc18__testmultiplegenomes.RAST.CDS.2479 | -
maltohexaose transport via ABC system (periplasm) | H2O [cytosol_0] + ATP [cytosol_0] + Maltohexaose [extracellular_0] → ADP [cytosol_0] + Phosphate [cytosol_0] + H+ [cytosol_0] + Maltohexaose [cytosol_0] | several | - | Photobacterium_phosphoreum_S22_bc18__testmultiplegenomes.RAST.CDS.1487 | -
TYRt6 | H+ [extracellular_0] + L-Tyrosine [extracellular_0] ⇌ H+ [cytosol_0] + L-Tyrosine [cytosol_0] | several | 2.A.3.1.- | Photobacterium_phosphoreum_S22_bc18__testmultiplegenomes.RAST.CDS.1490 or Photobacterium_phosphoreum_S22_bc18__testmultiplegenomes.RAST.CDS.3432 or Photobacterium_phosphoreum_S22_bc18__testmultiplegenomes.RAST.CDS.566 | -
potassium transport out via proton antiport | H+ [extracellular_0] + K+ [cytosol_0] → H+ [cytosol_0] + K+ [extracellular_0] | several | 2.A.37.-.- | Photobacterium_phosphoreum_S22_bc18__testmultiplegenomes.RAST.CDS.2349 | -
ABC type manganese permease complex | H2O [cytosol_0] + ATP [cytosol_0] + Mn2+ [extracellular_0] → ADP [cytosol_0] + Phosphate [cytosol_0] + Mn2+ [cytosol_0] + H+ [cytosol_0] | several | 3.6.3.35, 3.A.1.15.-, 7.2.2.c | Photobacterium_phosphoreum_S22_bc18__testmultiplegenomes.RAST.CDS.3775 and Photobacterium_phosphoreum_S22_bc18__testmultiplegenomes.RAST.CDS.3773 and Photobacterium_phosphoreum_S22_bc18__testmultiplegenomes.RAST.CDS.3774 and Photobacterium_phosphoreum_S22_bc18__testmultiplegenomes.RAST.CDS.3776 | -
Vitamin ABC transport | H2O [cytosol_0] + ATP [cytosol_0] + Vitamin B12 [extracellular_0] → ADP [cytosol_0] + Phosphate [cytosol_0] + H+ [cytosol_0] + Vitamin B12 [cytosol_0] | several | - | Photobacterium_phosphoreum_S22_bc18__testmultiplegenomes.RAST.CDS.3037 or Photobacterium_phosphoreum_S22_bc18__testmultiplegenomes.RAST.CDS.796 or Photobacterium_phosphoreum_S22_bc18__testmultiplegenomes.RAST.CDS.797 | -
choline transport via proton symport (periplasm) | H+ [extracellular_0] + Choline [extracellular_0] ⇌ H+ [cytosol_0] + Choline [cytosol_0] | several | - | Photobacterium_phosphoreum_S22_bc18__testmultiplegenomes.RAST.CDS.1550 or (Photobacterium_phosphoreum_S22_bc18__testmultiplegenomes.RAST.CDS.3181 or Photobacterium_phosphoreum_S22_bc18__testmultiplegenomes.RAST.CDS.1219 or Photobacterium_phosphoreum_S22_bc18__testmultiplegenomes.RAST.CDS.4269 or Photobacterium_phosphoreum_S22_bc18__testmultiplegenomes.RAST.CDS.4133) | -
Uracil permease | H+ [extracellular_0] + Uracil [extracellular_0] ⇌ H+ [cytosol_0] + Uracil [cytosol_0] | several | 2.A.40.-.- | Photobacterium_phosphoreum_S22_bc18__testmultiplegenomes.RAST.CDS.1970 or Photobacterium_phosphoreum_S22_bc18__testmultiplegenomes.RAST.CDS.1970 | -
Octadecanoate transport via proton symport | H+ [extracellular_0] + ocdca [extracellular_0] ⇌ H+ [cytosol_0] + ocdca [cytosol_0] | several | - | Photobacterium_phosphoreum_S22_bc18__testmultiplegenomes.RAST.CDS.335 or Photobacterium_phosphoreum_S22_bc18__testmultiplegenomes.RAST.CDS.337 or Photobacterium_phosphoreum_S22_bc18__testmultiplegenomes.RAST.CDS.1692 or Photobacterium_phosphoreum_S22_bc18__testmultiplegenomes.RAST.CDS.1327 | -
Methanol diffusion | Methanol [extracellular_0] ⇌ Methanol [cytosol_0] | several | - | unknown gene | -
Potassium uptake | K+ [cytosol_0] → K+ [extracellular_0] | several | 1.A.1.-.- | Photobacterium_phosphoreum_S22_bc18__testmultiplegenomes.RAST.CDS.1502 | -
thiamine transport via ABC system | H2O [cytosol_0] + ATP [cytosol_0] + Thiamin [extracellular_0] → ADP [cytosol_0] + Phosphate [cytosol_0] + H+ [cytosol_0] + Thiamin [cytosol_0] | several | 7.6.2.p | Photobacterium_phosphoreum_S22_bc18__testmultiplegenomes.RAST.CDS.2936 and Photobacterium_phosphoreum_S22_bc18__testmultiplegenomes.RAST.CDS.2937 and Photobacterium_phosphoreum_S22_bc18__testmultiplegenomes.RAST.CDS.2935 | -
Thiamine transporter | Thiamin [extracellular_0] + H+ [extracellular_0] ⇌ Thiamin [cytosol_0] + H+ [cytosol_0] | several | - | unknown gene | -
Fucose 1-phosphate transport via phosphate antiport | 2 Phosphate [cytosol_0] + L-Fucose 1-phosphate [extracellular_0] ⇌ 2 Phosphate [extracellular_0] + L-Fucose 1-phosphate [cytosol_0] | several | - | Photobacterium_phosphoreum_S22_bc18__testmultiplegenomes.RAST.CDS.4322 | -
ATP phosphohydrolase (disaccharide-importing) | H2O [cytosol_0] + ATP [cytosol_0] + Chitobiose [extracellular_0] → ADP [cytosol_0] + Phosphate [cytosol_0] + H+ [cytosol_0] + Chitobiose [cytosol_0] | several | 3.6.3.18 | Photobacterium_phosphoreum_S22_bc18__testmultiplegenomes.RAST.CDS.3020 or (Photobacterium_phosphoreum_S22_bc18__testmultiplegenomes.RAST.CDS.3025 or Photobacterium_phosphoreum_S22_bc18__testmultiplegenomes.RAST.CDS.3847 or Photobacterium_phosphoreum_S22_bc18__testmultiplegenomes.RAST.CDS.3024 or Photobacterium_phosphoreum_S22_bc18__testmultiplegenomes.RAST.CDS.4258) or (Photobacterium_phosphoreum_S22_bc18__testmultiplegenomes.RAST.CDS.4259 or Photobacterium_phosphoreum_S22_bc18__testmultiplegenomes.RAST.CDS.3023) or Photobacterium_phosphoreum_S22_bc18__testmultiplegenomes.RAST.CDS.3021 or (Photobacterium_phosphoreum_S22_bc18__testmultiplegenomes.RAST.CDS.4260 or Photobacterium_phosphoreum_S22_bc18__testmultiplegenomes.RAST.CDS.3022) | -
Adenosylcobalamin transport via ABC system (periplasm) | H2O [cytosol_0] + ATP [cytosol_0] + Calomide [extracellular_0] → ADP [cytosol_0] + Phosphate [cytosol_0] + H+ [cytosol_0] + Calomide [cytosol_0] | several | 3.6.3.33 | Photobacterium_phosphoreum_S22_bc18__testmultiplegenomes.RAST.CDS.796 or Photobacterium_phosphoreum_S22_bc18__testmultiplegenomes.RAST.CDS.3037 or Photobacterium_phosphoreum_S22_bc18__testmultiplegenomes.RAST.CDS.797 | -
D-alanyl-D-alanine (DalaDala) transport via ABC system (periplasm) | H2O [cytosol_0] + ATP [cytosol_0] + Ala-Ala [extracellular_0] → ADP [cytosol_0] + Phosphate [cytosol_0] + H+ [cytosol_0] + Ala-Ala [cytosol_0] | several | 3.6.3.23 | Photobacterium_phosphoreum_S22_bc18__testmultiplegenomes.RAST.CDS.2548 or Photobacterium_phosphoreum_S22_bc18__testmultiplegenomes.RAST.CDS.2550 or Photobacterium_phosphoreum_S22_bc18__testmultiplegenomes.RAST.CDS.2551 | -
Chlorideproton antiport | H+ [cytosol_0] + 2 Cl- [extracellular_0] ⇌ H+ [extracellular_0] + 2 Cl- [cytosol_0] | several | - | Photobacterium_phosphoreum_S22_bc18__testmultiplegenomes.RAST.CDS.3032 | -
L-methionine reversible transport via proton symport | L-Methionine [extracellular_0] + H+ [extracellular_0] → L-Methionine [cytosol_0] + H+ [cytosol_0] | several | - | unknown gene | -
glycine transport in/out via proton symport | H+ [extracellular_0] + Glycine [extracellular_0] ⇌ Glycine [cytosol_0] + H+ [cytosol_0] | several | 2.A.3.1.- | unknown gene | -
HISt2 | L-Histidine [extracellular_0] + H+ [extracellular_0] ⇌ H+ [cytosol_0] + L-Histidine [cytosol_0] | several | - | unknown gene | -
Branched chain amino acid:H+ symporter (Isoleucine) | H+ [extracellular_0] + L-Isoleucine [extracellular_0] ⇌ L-Isoleucine [cytosol_0] + H+ [cytosol_0] | several | - | unknown gene | -
Nicotinate transport Plasma membrane | Niacin [extracellular_0] ⇌ Niacin [cytosol_0] | several | - | unknown gene | -
THRt2 | L-Threonine [extracellular_0] + H+ [extracellular_0] ⇌ H+ [cytosol_0] + L-Threonine [cytosol_0] | several | - | unknown gene | -
Biotin uptake | H+ [extracellular_0] + BIOT [extracellular_0] ⇌ BIOT [cytosol_0] + H+ [cytosol_0] | several | - | unknown gene | -
Branched chain amino acid:H+ symporter (Leucine) | H+ [extracellular_0] + L-Leucine [extracellular_0] ⇌ L-Leucine [cytosol_0] + H+ [cytosol_0] | several | - | unknown gene | -
riboflavin transport in via proton symport | H+ [extracellular_0] + Riboflavin [extracellular_0] ⇌ H+ [cytosol_0] + Riboflavin [cytosol_0] | several | - | unknown gene | -
PHEt6 | H+ [extracellular_0] + L-Phenylalanine [extracellular_0] ⇌ L-Phenylalanine [cytosol_0] + H+ [cytosol_0] | several | 2.A.3.1.- | unknown gene | -
folate transport via proton simport | Folate [extracellular_0] + H+ [extracellular_0] ⇌ H+ [cytosol_0] + Folate [cytosol_0] | several | - | unknown gene | -
Pyridoxal transport | Pyridoxal [extracellular_0] ⇌ Pyridoxal [cytosol_0] | several | - | unknown gene | -
L-asparagine transport in via proton symport | H+ [extracellular_0] + L-Asparagine [extracellular_0] ⇌ L-Asparagine [cytosol_0] + H+ [cytosol_0] | several | - | unknown gene | -
L-glutamine reversible transport via proton symport | L-Glutamine [extracellular_0] + H+ [extracellular_0] ⇌ H+ [cytosol_0] + L-Glutamine [cytosol_0] | several | - | unknown gene | -
S adenosylmethionine permease SAM3 | S-Adenosyl-L-methionine [extracellular_0] + H+ [extracellular_0] ⇌ S-Adenosyl-L-methionine [cytosol_0] + H+ [cytosol_0] | several | - | unknown gene | -
L-cysteine reversible transport via proton symport | L-Cysteine [extracellular_0] + H+ [extracellular_0] ⇌ H+ [cytosol_0] + L-Cysteine [cytosol_0] | several | - | unknown gene | -
L-valine transport in via proton symport | L-Valine [extracellular_0] + H+ [extracellular_0] ⇌ L-Valine [cytosol_0] + H+ [cytosol_0] | several | - | unknown gene | -
formate dehydrogenase (quinone-8: 2 protons) | Formate [cytosol_0] + 3 H+ [cytosol_0] + Ubiquinone-8 [cytosol_0] → CO2 [cytosol_0] + 2 H+ [extracellular_0] + Ubiquinol-8 [cytosol_0] | several | 1.2.2.1 | (Photobacterium_phosphoreum_S22_bc18__testmultiplegenomes.RAST.CDS.1042 or Photobacterium_phosphoreum_S22_bc18__testmultiplegenomes.RAST.CDS.141) and (Photobacterium_phosphoreum_S22_bc18__testmultiplegenomes.RAST.CDS.144 or Photobacterium_phosphoreum_S22_bc18__testmultiplegenomes.RAST.CDS.143) and (Photobacterium_phosphoreum_S22_bc18__testmultiplegenomes.RAST.CDS.4047 or Photobacterium_phosphoreum_S22_bc18__testmultiplegenomes.RAST.CDS.4046) and Photobacterium_phosphoreum_S22_bc18__testmultiplegenomes.RAST.CDS.142 | -
Copper transporting ATPase | H2O [cytosol_0] + ATP [cytosol_0] + Cu2+ [cytosol_0] → ADP [cytosol_0] + Phosphate [cytosol_0] + Cu2+ [extracellular_0] + H+ [cytosol_0] | several | 3.6.3.-, 3.6.3.4, 3.A.3.-.- | Photobacterium_phosphoreum_S22_bc18__testmultiplegenomes.RAST.CDS.1917 or Photobacterium_phosphoreum_S22_bc18__testmultiplegenomes.RAST.CDS.1061 or Photobacterium_phosphoreum_S22_bc18__testmultiplegenomes.RAST.CDS.1579 or Photobacterium_phosphoreum_S22_bc18__testmultiplegenomes.RAST.CDS.1916 | -
Copper transport via ABC system | H2O [cytosol_0] + ATP [cytosol_0] + Cu2+ [extracellular_0] → ADP [cytosol_0] + Phosphate [cytosol_0] + Cu2+ [cytosol_0] + H+ [cytosol_0] | several | - | Photobacterium_phosphoreum_S22_bc18__testmultiplegenomes.RAST.CDS.1916 or Photobacterium_phosphoreum_S22_bc18__testmultiplegenomes.RAST.CDS.1579 or Photobacterium_phosphoreum_S22_bc18__testmultiplegenomes.RAST.CDS.1061 or Photobacterium_phosphoreum_S22_bc18__testmultiplegenomes.RAST.CDS.1917 | -
formate transport in via proton symport | Formate [extracellular_0] + H+ [extracellular_0] ⇌ Formate [cytosol_0] + H+ [cytosol_0] | several | - | Photobacterium_phosphoreum_S22_bc18__testmultiplegenomes.RAST.CDS.1880 | -
TRANS-RXN-213.ce | Formate [cytosol_0] + Oxalate [extracellular_0] ⇌ Formate [extracellular_0] + Oxalate [cytosol_0] | several | - | Photobacterium_phosphoreum_S22_bc18__testmultiplegenomes.RAST.CDS.1405 | -
Na plus Proline L symporter | L-Proline [extracellular_0] + Na+ [extracellular_0] ⇌ L-Proline [cytosol_0] + Na+ [cytosol_0] | several | - | Photobacterium_phosphoreum_S22_bc18__testmultiplegenomes.RAST.CDS.4112 or Photobacterium_phosphoreum_S22_bc18__testmultiplegenomes.RAST.CDS.4327 | -
L-proline transport in via proton symport | L-Proline [cytosol_0] + H+ [cytosol_0] → H+ [extracellular_0] + L-Proline [extracellular_0] | several | - | unknown gene | -
nonpolar amino acid transporting ATPase | H2O [cytosol_0] + ATP [cytosol_0] + L-Proline [extracellular_0] → ADP [cytosol_0] + Phosphate [cytosol_0] + H+ [cytosol_0] + L-Proline [cytosol_0] | several | 3.6.3.22 | Photobacterium_phosphoreum_S22_bc18__testmultiplegenomes.RAST.CDS.3239 or Photobacterium_phosphoreum_S22_bc18__testmultiplegenomes.RAST.CDS.3238 or Photobacterium_phosphoreum_S22_bc18__testmultiplegenomes.RAST.CDS.3237 | -
Lysine/Cadaverine antiporter (periplasm) | L-Lysine [extracellular_0] + H+ [extracellular_0] + Cadaverine [cytosol_0] ⇌ L-Lysine [cytosol_0] + H+ [cytosol_0] + Cadaverine [extracellular_0] | several | - | Photobacterium_phosphoreum_S22_bc18__testmultiplegenomes.RAST.CDS.3009 | -
L lysine transport out via proton antiport reversible | L-Lysine [cytosol_0] + H+ [extracellular_0] ⇌ L-Lysine [extracellular_0] + H+ [cytosol_0] | several | - | Photobacterium_phosphoreum_S22_bc18__testmultiplegenomes.RAST.CDS.1921 | -
Na plus glutamate symport | L-Glutamate [extracellular_0] + Na+ [extracellular_0] ⇌ L-Glutamate [cytosol_0] + Na+ [cytosol_0] | several | - | Photobacterium_phosphoreum_S22_bc18__testmultiplegenomes.RAST.CDS.1404 or Photobacterium_phosphoreum_S22_bc18__testmultiplegenomes.RAST.CDS.545 or Photobacterium_phosphoreum_S22_bc18__testmultiplegenomes.RAST.CDS.1631 or Photobacterium_phosphoreum_S22_bc18__testmultiplegenomes.RAST.CDS.1469 | -
4-aminobutyrate/glutamate antiport (periplasm) | L-Glutamate [extracellular_0] + GABA [cytosol_0] ⇌ L-Glutamate [cytosol_0] + GABA [extracellular_0] | several | - | Photobacterium_phosphoreum_S22_bc18__testmultiplegenomes.RAST.CDS.3434 or Photobacterium_phosphoreum_S22_bc18__testmultiplegenomes.RAST.CDS.2055 | -
GLUt2 | L-Glutamate [cytosol_0] + H+ [cytosol_0] → L-Glutamate [extracellular_0] + H+ [extracellular_0] | several | - | Photobacterium_phosphoreum_S22_bc18__testmultiplegenomes.RAST.CDS.1469 or Photobacterium_phosphoreum_S22_bc18__testmultiplegenomes.RAST.CDS.1631 or Photobacterium_phosphoreum_S22_bc18__testmultiplegenomes.RAST.CDS.545 | -
spermidine transport via ABC system | H2O [cytosol_0] + ATP [cytosol_0] + Spermidine [extracellular_0] → ADP [cytosol_0] + Phosphate [cytosol_0] + H+ [cytosol_0] + Spermidine [cytosol_0] | several | 3.6.3.31 | Photobacterium_phosphoreum_S22_bc18__testmultiplegenomes.RAST.CDS.1045 or (Photobacterium_phosphoreum_S22_bc18__testmultiplegenomes.RAST.CDS.3102 or Photobacterium_phosphoreum_S22_bc18__testmultiplegenomes.RAST.CDS.4008 or Photobacterium_phosphoreum_S22_bc18__testmultiplegenomes.RAST.CDS.1044) or Photobacterium_phosphoreum_S22_bc18__testmultiplegenomes.RAST.CDS.1047 or Photobacterium_phosphoreum_S22_bc18__testmultiplegenomes.RAST.CDS.1046 | -
spermidine transport in via proton antiport | H+ [extracellular_0] + Spermidine [cytosol_0] ⇌ Spermidine [extracellular_0] + H+ [cytosol_0] | several | - | unknown gene | -
Pantothenate sodium symporter (periplasm) | PAN [extracellular_0] + Na+ [extracellular_0] ⇌ PAN [cytosol_0] + Na+ [cytosol_0] | several | - | Photobacterium_phosphoreum_S22_bc18__testmultiplegenomes.RAST.CDS.2771 or Photobacterium_phosphoreum_S22_bc18__testmultiplegenomes.RAST.CDS.4294 | -
Pantothenate reversible transport via proton symport | H+ [cytosol_0] + PAN [cytosol_0] → PAN [extracellular_0] + H+ [extracellular_0] | several | - | unknown gene | -
Mg2 plus importing ATPase | H2O [cytosol_0] + ATP [cytosol_0] + Mg [extracellular_0] → ADP [cytosol_0] + Phosphate [cytosol_0] + H+ [cytosol_0] + Mg [cytosol_0] | several | 3.6.3.2, 7.2.2.m | unknown gene | -
magnesium transport in/out via permease (no H+) | Mg [cytosol_0] ⇌ Mg [extracellular_0] | several | 1.A.35.-.- | Photobacterium_phosphoreum_S22_bc18__testmultiplegenomes.RAST.CDS.3991 or Photobacterium_phosphoreum_S22_bc18__testmultiplegenomes.RAST.CDS.973 | -
Na+/malate symporter | L-Malate [extracellular_0] + Na+ [extracellular_0] ⇌ L-Malate [cytosol_0] + Na+ [cytosol_0] | several | - | Photobacterium_phosphoreum_S22_bc18__testmultiplegenomes.RAST.CDS.3783 | -
Maltose permease MAL31 | H+ [cytosol_0] + L-Malate [cytosol_0] → H+ [extracellular_0] + L-Malate [extracellular_0] | several | 2.A.56.-.- | Photobacterium_phosphoreum_S22_bc18__testmultiplegenomes.RAST.CDS.1622 or Photobacterium_phosphoreum_S22_bc18__testmultiplegenomes.RAST.CDS.3783 or Photobacterium_phosphoreum_S22_bc18__testmultiplegenomes.RAST.CDS.2783 | -

Subsystem: Transport